Organism: Mesorhizobium erdmanii. Proteins placed by automatic annotation (unreviewed entries).

Member: lipid IVA 3-deoxy-D-manno-octulosonic acid transferase (EC 2.4.99.12). Genes: EB233_22795 (A0A6M7UPY1)
  lipid IVA (E. coli) + CMP-3-deoxy-beta-D-manno-octulosonate = alpha-Kdo-(2->6)-lipid IVA (E. coli) + CMP + H(+) [RHEA:28066]

Pathway: LPS core biosynthesis (bacterial outer membrane biogenesis) in Mesorhizobium erdmanii.
